Organism: Sandaracinomonas limnophila. Proteins placed by automatic annotation (unreviewed entries).

Sub-pathway: 3-deoxy-D-manno-octulosonate from D-ribulose 5-phosphate
Step 2 of 3: 3-deoxy-8-phosphooctulonate synthase (EC 2.5.1.55). Genes: EOJ36_07315 (A0A437PRE8)
  D-arabinose 5-phosphate + phosphoenolpyruvate + H2O = 3-deoxy-alpha-D-manno-2-octulosonate-8-phosphate + phosphate [RHEA:14053]

Pathway: 3-deoxy-D-manno-octulosonate biosynthesis (carbohydrate biosynthesis) in Sandaracinomonas limnophila.
